Predicted complex CEACAM7-GPC1-GPC4-HBEGF and others
Organism: Homo sapiens
Complex Portal accession: CPX-20610

Components:
- GPC4 (Glypican-4, UniProt O75487)
- GPC1 (Glypican-1, UniProt P35052)
- TGFBR3 (Transforming growth factor beta receptor type 3, UniProt Q03167)
- CEACAM7 (Cell adhesion molecule CEACAM7, UniProt Q14002)
- HBEGF (Proheparin-binding EGF-like growth factor, UniProt Q99075)

hu.MAP: huMAP3_04315.1
Evidence: machine learning method evidence used in automatic assertion (ECO:0008004)